Pathway: Protein export - Mycolicibacterium litorale
KEGG pathway mll03060
Organism: Mycolicibacterium litorale (Prokaryotes > Bacteria > Actinomycetota > Mycolicibacterium)
Projected from a reference pathway through KEGG orthologs, so not all of it need apply to this organism.
Only part of this genome's gene assignments is listed here.
Class: Genetic Information Processing > Folding, sorting and degradation

The protein export is the active transport of proteins from the cytoplasm to the exterior of the cell, or to the periplasmic compartment in Gram-negative bacteria. The sec dependent pathway is the general protein export system that transports newly synthesized proteins into or across the cell membrane. The translocation channel is formed from a conserved trimeric membrane protein complex, called the Sec61/SecY complex. The twin-arginine translocation (Tat) pathway is another protein transport system that transports folded proteins in bacteria, archaea, and chloroplasts. Many Tat systems comprise three functionally different membrane proteins, TatA, TatB, and TatC, but TatA and TatE seem to have overlapping functions, with TatA having by far the more important role.

Genes
  B1R94_11115: hypothetical protein [K01551; EC 7.3.2.7, 7.3.-.-]
  B1R94_19945: arsenical pump-driving ATPase [K01551; EC 7.3.2.7, 7.3.-.-]
  ffs (B1R94_26735): signal recognition particle 4.5S RNA [K01983]
  B1R94_18480: signal recognition particle-docking protein FtsY [K03110]
